Cell Envelope Biosynthesis in Pseudorhodoplanes sinuspersici RIPI110
Subsystem of EMBL GEMs Pseudorhodoplanes sinuspersici RIPI110, a genome-scale metabolic model of Pseudorhodoplanes sinuspersici RIPI110. It holds 130 reactions and 53 genes.
The model file names no subsystems; reactions are grouped by the subsystem or pathway that their identifiers have in BiGG, VMH, KEGG or MetaCyc, so a group may be only a fragment of its pathway.

reaction | equation | compartment | EC | gene rule | PMID
3OAR40: 3-oxoacyl-[acyl-carrier-protein] reductase (n-C4:0) | Acetoacetyl-ACP + H+ + NADPH ⇌ (3R)-3-Hydroxyacyl-[acyl-carrier protein] + NADP+ | cytosol | 1.1.1.100 | WP_086087896.1 or WP_086088780.1 or WP_086090996.1 or WP_086091464.1 or WP_086091669.1 | -
3HAD40: 3-hydroxyacyl-[acyl-carrier-protein] dehydratase (n-C4:0) | (3R)-3-Hydroxyacyl-[acyl-carrier protein] → But-2-enoyl-[acyl-carrier protein] + H2O | cytosol | 4.2.1.58 | WP_086087630.1 | -
EAR40x: Enoyl-[acyl-carrier-protein] reductase (NADH) (n-C4:0) | But-2-enoyl-[acyl-carrier protein] + H+ + NADH → Butyryl-ACP (n-C4:0ACP) + NAD+ | cytosol | 2.3.1.- | WP_086087633.1 | -
3OAS60: 3-oxoacyl-[acyl-carrier-protein] synthase (n-C6:0) | Butyryl-ACP (n-C4:0ACP) + H+ + Malonyl-[acyl-carrier protein] → 3-Oxohexanoyl-[acyl-carrier protein] + Acyl carrier protein + CO2 | cytosol | 2.3.1.86 | WP_086087631.1 or WP_086089958.1 or WP_086090564.1 | -
3OAR60: 3-oxoacyl-[acyl-carrier-protein] reductase (n-C6:0) | 3-Oxohexanoyl-[acyl-carrier protein] + H+ + NADPH ⇌ (R)-3-Hydroxyhexanoyl-[acyl-carrier protein] + NADP+ | cytosol | 2.3.1.86 | WP_086087896.1 or WP_086088780.1 or WP_086090996.1 or WP_086091464.1 or WP_086091669.1 | -
3HAD60: 3-hydroxyacyl-[acyl-carrier-protein] dehydratase (n-C6:0) | (R)-3-Hydroxyhexanoyl-[acyl-carrier protein] → H2O + Trans-Hex-2-enoyl-[acyl-carrier protein] | cytosol | 4.2.1.59 | WP_086087630.1 | -
EAR60x: Enoyl-[acyl-carrier-protein] reductase (NADH) (n-C6:0) | H+ + NADH + Trans-Hex-2-enoyl-[acyl-carrier protein] → Hexanoyl-ACP (n-C6:0ACP) + NAD+ | cytosol | 2.3.1.- | WP_086087633.1 | -
3OAS80: 3-oxoacyl-[acyl-carrier-protein] synthase (n-C8:0) | H+ + Hexanoyl-ACP (n-C6:0ACP) + Malonyl-[acyl-carrier protein] → 3-Oxooctanoyl-[acyl-carrier protein] + Acyl carrier protein + CO2 | cytosol | 2.3.1.86 | WP_086087631.1 or WP_086089958.1 or WP_086090564.1 | -
3OAR80: 3-oxoacyl-[acyl-carrier-protein] reductase (n-C8:0) | 3-Oxooctanoyl-[acyl-carrier protein] + H+ + NADPH ⇌ (R)-3-Hydroxyoctanoyl-[acyl-carrier protein] + NADP+ | cytosol | 2.3.1.86 | WP_086087896.1 or WP_086088780.1 or WP_086090996.1 or WP_086091464.1 or WP_086091669.1 | -
3HAD80: 3-hydroxyacyl-[acyl-carrier-protein] dehydratase (n-C8:0) | (R)-3-Hydroxyoctanoyl-[acyl-carrier protein] → H2O + Trans-Oct-2-enoyl-[acyl-carrier protein] | cytosol | 4.2.1.59 | WP_086087630.1 | -
EAR80x: Enoyl-[acyl-carrier-protein] reductase (NADH) (n-C8:0) | H+ + NADH + Trans-Oct-2-enoyl-[acyl-carrier protein] → NAD+ + Octanoyl-ACP (n-C8:0ACP) | cytosol | 2.3.1.- | WP_086087633.1 | -
3OAS100: 3-oxoacyl-[acyl-carrier-protein] synthase (n-C10:0) | H+ + Malonyl-[acyl-carrier protein] + Octanoyl-ACP (n-C8:0ACP) → 3-Oxodecanoyl-[acyl-carrier protein] + Acyl carrier protein + CO2 | cytosol | 2.3.1.86 | WP_086087631.1 or WP_086089958.1 or WP_086090564.1 | -
3OAR100: 3-oxoacyl-[acyl-carrier-protein] reductase (n-C10:0) | 3-Oxodecanoyl-[acyl-carrier protein] + H+ + NADPH ⇌ (R)-3-Hydroxydecanoyl-[acyl-carrier protein] + NADP+ | cytosol | 2.3.1.86 | WP_086087896.1 or WP_086088780.1 or WP_086090996.1 or WP_086091464.1 or WP_086091669.1 | -
3HAD100: 3-hydroxyacyl-[acyl-carrier-protein] dehydratase (n-C10:0) | (R)-3-Hydroxydecanoyl-[acyl-carrier protein] → H2O + Trans-Dec-2-enoyl-[acyl-carrier protein] | cytosol | 4.2.1.59 | WP_086087630.1 | -
EAR100x: Enoyl-[acyl-carrier-protein] reductase (NADH) (n-C10:0) | H+ + NADH + Trans-Dec-2-enoyl-[acyl-carrier protein] → Decanoyl-ACP (n-C10:0ACP) + NAD+ | cytosol | 2.3.1.- | WP_086087633.1 | -
3OAS120: 3-oxoacyl-[acyl-carrier-protein] synthase (n-C12:0) | Decanoyl-ACP (n-C10:0ACP) + H+ + Malonyl-[acyl-carrier protein] → 3-Oxododecanoyl-[acyl-carrier protein] + Acyl carrier protein + CO2 | cytosol | 2.3.1.86 | WP_086087631.1 or WP_086089958.1 or WP_086090564.1 | -
3OAR120: 3-oxoacyl-[acyl-carrier-protein] reductase (n-C12:0) | 3-Oxododecanoyl-[acyl-carrier protein] + H+ + NADPH ⇌ (R)-3-Hydroxydodecanoyl-[acyl-carrier protein] + NADP+ | cytosol | 2.3.1.86 | WP_086087896.1 or WP_086088780.1 or WP_086090996.1 or WP_086091464.1 or WP_086091669.1 | -
3HAD120: 3-hydroxyacyl-[acyl-carrier-protein] dehydratase (n-C12:0) | (R)-3-Hydroxydodecanoyl-[acyl-carrier protein] → H2O + Trans-Dodec-2-enoyl-[acyl-carrier protein] | cytosol | 4.2.1.59 | WP_086087630.1 | -
EAR120x: Enoyl-[acyl-carrier-protein] reductase (NADH) (n-C12:0) | H+ + NADH + Trans-Dodec-2-enoyl-[acyl-carrier protein] → Dodecanoyl-ACP (n-C12:0ACP) + NAD+ | cytosol | 2.3.1.- | WP_086087633.1 | -
3OAS140: 3-oxoacyl-[acyl-carrier-protein] synthase (n-C14:0) | Dodecanoyl-ACP (n-C12:0ACP) + H+ + Malonyl-[acyl-carrier protein] → 3-Oxotetradecanoyl-[acyl-carrier protein] + Acyl carrier protein + CO2 | cytosol | 2.3.1.86 | WP_086087631.1 or WP_086089958.1 or WP_086090564.1 | -
3OAR140: 3-oxoacyl-[acyl-carrier-protein] reductase (n-C14:0) | 3-Oxotetradecanoyl-[acyl-carrier protein] + H+ + NADPH ⇌ (R)-3-Hydroxytetradecanoyl-[acyl-carrier protein] + NADP+ | cytosol | 2.3.1.86 | WP_086087896.1 or WP_086088780.1 or WP_086090996.1 or WP_086091464.1 or WP_086091669.1 | -
3HAD140: 3-hydroxyacyl-[acyl-carrier-protein] dehydratase (n-C14:0) | (R)-3-Hydroxytetradecanoyl-[acyl-carrier protein] → H2O + Trans-Tetradec-2-enoyl-[acyl-carrier protein] | cytosol | 4.2.1.59 | WP_086087630.1 | -
EAR140x: Enoyl-[acyl-carrier-protein] reductase (NADH) (n-C14:0) | H+ + NADH + Trans-Tetradec-2-enoyl-[acyl-carrier protein] → Myristoyl-ACP (n-C14:0ACP) + NAD+ | cytosol | 2.3.1.- | WP_086087633.1 | -
3OAS160: 3-oxoacyl-[acyl-carrier-protein] synthase (n-C16:0) | H+ + Malonyl-[acyl-carrier protein] + Myristoyl-ACP (n-C14:0ACP) → 3-Oxohexadecanoyl-[acyl-carrier protein] + Acyl carrier protein + CO2 | cytosol | 2.3.1.86 | WP_086087631.1 or WP_086089958.1 or WP_086090564.1 | -
3OAR160: 3-oxoacyl-[acyl-carrier-protein] reductase (n-C16:0) | 3-Oxohexadecanoyl-[acyl-carrier protein] + H+ + NADPH ⇌ R-3-hydroxypalmitoyl-[acyl-carrier protein] + NADP+ | cytosol | 2.3.1.86 | WP_086087896.1 or WP_086088780.1 or WP_086090996.1 or WP_086091464.1 or WP_086091669.1 | -
3HAD160: 3-hydroxyacyl-[acyl-carrier-protein] dehydratase (n-C16:0) | R-3-hydroxypalmitoyl-[acyl-carrier protein] → H2O + Trans-Hexadec-2-enoyl-[acyl-carrier protein] | cytosol | 4.2.1.59 | WP_086087630.1 | -
EAR160x: Enoyl-[acyl-carrier-protein] reductase (NADH) (n-C16:0) | H+ + NADH + Trans-Hexadec-2-enoyl-[acyl-carrier protein] → NAD+ + Palmitoyl-ACP (n-C16:0ACP) | cytosol | 1.3.1.9 | WP_086087633.1 | -
3OAS180: 3-oxoacyl-[acyl-carrier-protein] synthase (n-C18:0) | H+ + Malonyl-[acyl-carrier protein] + Palmitoyl-ACP (n-C16:0ACP) → 3-Oxooctadecanoyl-[acyl-carrier protein] + Acyl carrier protein + CO2 | cytosol | 2.3.1.41 | WP_086087631.1 or WP_086089958.1 or WP_086090564.1 | -
3OAR180: 3-oxoacyl-[acyl-carrier-protein] reductase (n-C18:0) | 3-Oxooctadecanoyl-[acyl-carrier protein] + H+ + NADPH ⇌ (R)-3-Hydroxyoctadecanoyl-[acyl-carrier protein] + NADP+ | cytosol | 1.1.1.100 | WP_086087896.1 or WP_086088780.1 or WP_086090996.1 or WP_086091464.1 or WP_086091669.1 | -
3HAD180: 3-hydroxyacyl-[acyl-carrier-protein] dehydratase (n-C18:0) | (R)-3-Hydroxyoctadecanoyl-[acyl-carrier protein] → H2O + Trans-octadec-2-enoyl-[acyl-carrier protein] | cytosol | 4.2.1.61 | WP_086087630.1 | -
EAR180x: Enoyl-[acyl-carrier-protein] reductase (NADH) (n-C18:0) | H+ + NADH + Trans-octadec-2-enoyl-[acyl-carrier protein] → NAD+ + Octadecanoyl-ACP (n-C18:0ACP) | cytosol | 1.3.1.9 | WP_086087633.1 | -
EAR180y: Enoyl-[acyl-carrier-protein] reductase (NADPH) (n-C18:0) | H+ + NADPH + Trans-octadec-2-enoyl-[acyl-carrier protein] → NADP+ + Octadecanoyl-ACP (n-C18:0ACP) | cytosol | 1.3.1.10 | WP_086087633.1 | -
AACPS1: Acyl-[acyl-carrier-protein] synthetase (n-C14:0) | Acyl carrier protein + ATP + Tetradecanoate (n-C14:0) → AMP + Myristoyl-ACP (n-C14:0ACP) + Diphosphate | cytosol | 6.2.1.20 | WP_086091160.1 or WP_086091287.1 or (WP_086090566.1 and WP_086091287.1) | -
AACPS2: Acyl-[acyl-carrier-protein] synthetase  (n-C14:1) | Acyl carrier protein + ATP + Tetradecenoate (n-C14:1) → AMP + Diphosphate + Cis-tetradec-7-enoyl-[acyl-carrier protein] (n-C14:1) | cytosol | 6.2.1.20 | WP_086091160.1 or WP_086091287.1 or (WP_086090566.1 and WP_086091287.1) | -
3OAS161: 3-oxoacyl-[acyl-carrier-protein] synthase (n-C16:1) | H+ + Malonyl-[acyl-carrier protein] + Cis-tetradec-7-enoyl-[acyl-carrier protein] (n-C14:1) → 3-oxo-cis-palm-9-eoyl-[acyl-carrier protein] + Acyl carrier protein + CO2 | cytosol | 2.3.1.41 | WP_086087631.1 or WP_086089958.1 or WP_086090564.1 | -
3OAR161: 3-oxoacyl-[acyl-carrier-protein] reductase (n-C16:1) | 3-oxo-cis-palm-9-eoyl-[acyl-carrier protein] + H+ + NADPH → (R)-3-hydroxy-cis-palm-9-eoyl-[acyl-carrier protein] + NADP+ | cytosol | 1.1.1.100 | WP_086087896.1 or WP_086088780.1 or WP_086090996.1 or WP_086091464.1 or WP_086091669.1 | -
3HAD161: 3-hydroxyacyl-[acyl-carrier-protein] dehydratase (n-C16:1) | (R)-3-hydroxy-cis-palm-9-eoyl-[acyl-carrier protein] → H2O + Trans-3-cis-9-palmitoleoyl-[acyl-carrier protein] | cytosol | 4.2.1.61 | WP_086087630.1 | -
EAR161x: Enoyl-[acyl-carrier-protein] reductase (NADH) (n-C16:1) | H+ + NADH + Trans-3-cis-9-palmitoleoyl-[acyl-carrier protein] → Cis-hexadec-9-enoyl-[acyl-carrier protein] (n-C16:1) + NAD+ | cytosol | 1.3.1.9 | WP_086087633.1 | -
3OAS181: 3-oxoacyl-[acyl-carrier-protein] synthase (n-C18:1) | H+ + Cis-hexadec-9-enoyl-[acyl-carrier protein] (n-C16:1) + Malonyl-[acyl-carrier protein] → 3-oxo-cis-vacc-11-enoyl-[acyl-carrier protein] + Acyl carrier protein + CO2 | cytosol | 2.3.1.179 | WP_086087631.1 or WP_086089958.1 or WP_086090564.1 | -
3OAR181: 3-oxoacyl-[acyl-carrier-protein] reductase (n-C18:1) | 3-oxo-cis-vacc-11-enoyl-[acyl-carrier protein] + H+ + NADPH → (R)-3-hydroxy-cis-vacc-11-enoyl-[acyl-carrier protein] + NADP+ | cytosol | 1.1.1.100 | WP_086087896.1 or WP_086088780.1 or WP_086090996.1 or WP_086091464.1 or WP_086091669.1 | -
3HAD181: 3-hydroxyacyl-[acyl-carrier-protein] dehydratase (n-C18:1) | (R)-3-hydroxy-cis-vacc-11-enoyl-[acyl-carrier protein] → H2O + Trans-3-cis-11-vacceoyl-[acyl-carrier protein] | cytosol | 4.2.1.61 | WP_086087630.1 | -
EAR181x: Enoyl-[acyl-carrier-protein] reductase (NADH) (n-C18:1) | H+ + NADH + Trans-3-cis-11-vacceoyl-[acyl-carrier protein] → NAD+ + Cis-octadec-11-enoyl-[acyl-carrier protein] (n-C18:1) | cytosol | 1.3.1.9 | WP_086087633.1 | -
EAR181y: Enoyl-[acyl-carrier-protein] reductase (NADPH) (n-C18:1) | H+ + NADPH + Trans-3-cis-11-vacceoyl-[acyl-carrier protein] → NADP+ + Cis-octadec-11-enoyl-[acyl-carrier protein] (n-C18:1) | cytosol | 1.3.1.10 | WP_086087633.1 | -
AACPS3: Acyl-[acyl-carrier-protein] synthetase  (n-C16:0) | Acyl carrier protein + ATP + Hexadecanoate (n-C16:0) → AMP + Palmitoyl-ACP (n-C16:0ACP) + Diphosphate | cytosol | 6.2.1.20 | WP_086091160.1 or WP_086091287.1 or (WP_086090566.1 and WP_086091287.1) | -
AACPS4: Acyl-[acyl-carrier-protein] synthetase  (n-C16:1) | Acyl carrier protein + ATP + Hexadecenoate (n-C16:1) → AMP + Cis-hexadec-9-enoyl-[acyl-carrier protein] (n-C16:1) + Diphosphate | cytosol | - | WP_086091160.1 or WP_086091287.1 or (WP_086090566.1 and WP_086091287.1) | -
AACPS5: Acyl-[acyl-carrier-protein] synthetase  (n-C18:1) | Acyl carrier protein + ATP + Octadecenoate (n-C18:1) → AMP + Cis-octadec-11-enoyl-[acyl-carrier protein] (n-C18:1) + Diphosphate | cytosol | - | WP_086091160.1 or WP_086091287.1 or (WP_086090566.1 and WP_086091287.1) | -
AACPS6: Acyl-[acyl-carrier-protein] synthetase  (n-C18:0) | Acyl carrier protein + ATP + Octadecanoate (n-C18:0) → AMP + Octadecanoyl-ACP (n-C18:0ACP) + Diphosphate | cytosol | 6.2.1.20 | WP_086091160.1 or (WP_086090566.1 and WP_086091287.1) | -
AACPS7: Acyl-[acyl-carrier-protein] synthetase  (n-C12:0) | Acyl carrier protein + ATP + Dodecanoate (n-C12:0) → AMP + Dodecanoyl-ACP (n-C12:0ACP) + Diphosphate | cytosol | 6.2.1. | WP_086091160.1 or (WP_086090566.1 and WP_086091287.1) | -
AACPS8: Acyl-[acyl-carrier-protein] synthetase  (n-C10:0) | Acyl carrier protein + ATP + Decanoate (n-C10:0) → AMP + Decanoyl-ACP (n-C10:0ACP) + Diphosphate | cytosol | 6.2.1.20 | WP_086091160.1 or (WP_086090566.1 and WP_086091287.1) | -
AACPS9: Acyl-[acyl-carrier-protein] synthetase  (n-C8:0) | Acyl carrier protein + ATP + Octanoate (n-C8:0) → AMP + Octanoyl-ACP (n-C8:0ACP) + Diphosphate | cytosol | 6.2.1. | WP_086091160.1 or (WP_086090566.1 and WP_086091287.1) | -
EAR161y: Enoyl-[acyl-carrier-protein] reductase (NADPH) (n-C16:1) | H+ + NADPH + Trans-3-cis-9-palmitoleoyl-[acyl-carrier protein] → Cis-hexadec-9-enoyl-[acyl-carrier protein] (n-C16:1) + NADP+ | cytosol | 1.3.1.10 | WP_086087633.1 | -
EAR160y: Enoyl-[acyl-carrier-protein] reductase (NADPH) (n-C16:0) | H+ + NADPH + Trans-Hexadec-2-enoyl-[acyl-carrier protein] → NADP+ + Palmitoyl-ACP (n-C16:0ACP) | cytosol | 1.3.1.10 | WP_086087633.1 | -
EAR140y: Enoyl-[acyl-carrier-protein] reductase (NADPH) (n-C14:0) | H+ + NADPH + Trans-Tetradec-2-enoyl-[acyl-carrier protein] → Myristoyl-ACP (n-C14:0ACP) + NADP+ | cytosol | 2.3.1.86 | WP_086087633.1 | -
EAR120y: Enoyl-[acyl-carrier-protein] reductase (NADPH) (n-C12:0) | H+ + NADPH + Trans-Dodec-2-enoyl-[acyl-carrier protein] → Dodecanoyl-ACP (n-C12:0ACP) + NADP+ | cytosol | 2.3.1.86 | WP_086087633.1 | -
EAR100y: Enoyl-[acyl-carrier-protein] reductase (NADPH) (n-C10:0) | H+ + NADPH + Trans-Dec-2-enoyl-[acyl-carrier protein] → Decanoyl-ACP (n-C10:0ACP) + NADP+ | cytosol | 2.3.1.86 | WP_086087633.1 | -
T2DECAI: Trans-2-decenoyl-ACP isomerase | Trans-Dec-2-enoyl-[acyl-carrier protein] ⇌ Cis-dec-3-enoyl-[acyl-carrier protein] (n-C10:1) | cytosol | - | WP_086087630.1 | -
3OAS121: 3-oxoacyl-[acyl-carrier-protein] synthase (n-C12:1) | Cis-dec-3-enoyl-[acyl-carrier protein] (n-C10:1) + H+ + Malonyl-[acyl-carrier protein] → 3-oxo-cis-dodec-5-enoyl-[acyl-carrier protein] + Acyl carrier protein + CO2 | cytosol | 2.3.1.41 | WP_086087631.1 or WP_086089958.1 or WP_086090564.1 | -
3OAR121: 3-oxoacyl-[acyl-carrier-protein] reductase (n-C12:1) | 3-oxo-cis-dodec-5-enoyl-[acyl-carrier protein] + H+ + NADPH → (R)-3-hydroxy-cis-dodec-5-enoyl-[acyl-carrier protein] + NADP+ | cytosol | 1.1.1.100 | WP_086087896.1 or WP_086088780.1 or WP_086090996.1 or WP_086091464.1 or WP_086091669.1 | -
3HAD121: 3-hydroxyacyl-[acyl-carrier-protein] dehydratase (n-C12:1) | (R)-3-hydroxy-cis-dodec-5-enoyl-[acyl-carrier protein] → H2O + Trans-3-cis-5-dodecenoyl-[acyl-carrier protein] | cytosol | 4.2.1.61 | WP_086087630.1 | -
EAR121x: Enoyl-[acyl-carrier-protein] reductase (NADH) (n-C12:1) | H+ + NADH + Trans-3-cis-5-dodecenoyl-[acyl-carrier protein] → Cis-dodec-5-enoyl-[acyl-carrier protein] (n-C12:1) + NAD+ | cytosol | 1.3.1.9 | WP_086087633.1 | -
3OAS141: 3-oxoacyl-[acyl-carrier-protein] synthase (n-C14:1) | Cis-dodec-5-enoyl-[acyl-carrier protein] (n-C12:1) + H+ + Malonyl-[acyl-carrier protein] → 3-oxo-cis-myristol-7-eoyl-[acyl-carrier protein] + Acyl carrier protein + CO2 | cytosol | 2.3.1.41 | WP_086087631.1 or WP_086089958.1 or WP_086090564.1 | -
3OAR141: 3-oxoacyl-[acyl-carrier-protein] reductase (n-C14:1) | 3-oxo-cis-myristol-7-eoyl-[acyl-carrier protein] + H+ + NADPH → (R)-3-hydroxy-cis-myristol-7-eoyl-[acyl-carrier protein] + NADP+ | cytosol | 1.1.1.100 | WP_086087896.1 or WP_086088780.1 or WP_086090996.1 or WP_086091464.1 or WP_086091669.1 | -
3HAD141: 3-hydroxyacyl-[acyl-carrier-protein] dehydratase (n-C14:1) | (R)-3-hydroxy-cis-myristol-7-eoyl-[acyl-carrier protein] → H2O + Trans-3-cis-7-myristoleoyl-[acyl-carrier protein] | cytosol | 4.2.1.61 | WP_086087630.1 | -
EAR141x: Enoyl-[acyl-carrier-protein] reductase (NADH) (n-C14:1) | H+ + NADH + Trans-3-cis-7-myristoleoyl-[acyl-carrier protein] → NAD+ + Cis-tetradec-7-enoyl-[acyl-carrier protein] (n-C14:1) | cytosol | 1.3.1.9 | WP_086087633.1 | -
EAR141y: Enoyl-[acyl-carrier-protein] reductase (NADPH) (n-C14:1) | H+ + NADPH + Trans-3-cis-7-myristoleoyl-[acyl-carrier protein] → NADP+ + Cis-tetradec-7-enoyl-[acyl-carrier protein] (n-C14:1) | cytosol | 1.3.1.10 | WP_086087633.1 | -
EAR121y: Enoyl-[acyl-carrier-protein] reductase (NADPH) (n-C12:1) | H+ + NADPH + Trans-3-cis-5-dodecenoyl-[acyl-carrier protein] → Cis-dodec-5-enoyl-[acyl-carrier protein] (n-C12:1) + NADP+ | cytosol | 1.3.1.10 | WP_086087633.1 | -
EAR80y: Enoyl-[acyl-carrier-protein] reductase (NADPH) (n-C8:0) | H+ + NADPH + Trans-Oct-2-enoyl-[acyl-carrier protein] → NADP+ + Octanoyl-ACP (n-C8:0ACP) | cytosol | 2.3.1.86 | WP_086087633.1 | -
EAR60y: Enoyl-[acyl-carrier-protein] reductase (NADPH) (n-C6:0) | H+ + NADPH + Trans-Hex-2-enoyl-[acyl-carrier protein] → Hexanoyl-ACP (n-C6:0ACP) + NADP+ | cytosol | 2.3.1.86 | WP_086087633.1 | -
EAR40y: Enoyl-[acyl-carrier-protein] reductase (NADPH) (n-C4:0) | But-2-enoyl-[acyl-carrier protein] + H+ + NADPH → Butyryl-ACP (n-C4:0ACP) + NADP+ | cytosol | 2.3.1.86 | WP_086087633.1 | -
ALAALAr: D-alanine-D-alanine ligase (reversible) | 2 D-Alanine + ATP ⇌ ADP + D-Alanyl-D-alanine + H+ + Phosphate | cytosol | 6.3.2.4 | WP_086086264.1 or WP_086090365.1 | -
UGMDDS: UDP-N-acetylmuramoyl-L-alanyl-D-glutamyl-meso-2,6-diaminopimeloyl-D-alanyl-D-alanine synthetase | D-Alanyl-D-alanine + ATP + UDP-N-acetylmuramoyl-L-alanyl-D-gamma-glutamyl-meso-2,6-diaminopimelate → ADP + H+ + Phosphate + UDP-N-acetylmuramoyl-L-alanyl-D-glutamyl-meso-2,6-diaminopimeloyl-D-alanyl-D-alanine | cytosol | 6.3.2.10 | WP_086088545.1 | -
PAPPT3: Phospho-N-acetylmuramoyl-pentapeptide-transferase (meso-2,6-diaminopimelate) | Undecaprenyl phosphate + UDP-N-acetylmuramoyl-L-alanyl-D-glutamyl-meso-2,6-diaminopimeloyl-D-alanyl-D-alanine → Undecaprenyl-diphospho-N-acetylmuramoyl-L-alanyl-D-glutamyl-meso-2,6-diaminopimeloyl-D-alanyl-D-alanine + UMP | cytosol | 2.7.8.13 | WP_086088546.1 | -
UAGPT3: UDP-N-acetylglucosamine-N-acetylmuramyl-(pentapeptide)pyrophosphoryl-undecaprenol N-acetylglucosamine transferase | UDP-N-acetyl-D-glucosamine + Undecaprenyl-diphospho-N-acetylmuramoyl-L-alanyl-D-glutamyl-meso-2,6-diaminopimeloyl-D-alanyl-D-alanine → H+ + Undecaprenyl-diphospho-N-acetylmuramoyl-(N-acetylglucosamine)-L-ala-D-glu-meso-2,6-diaminopimeloyl-D-ala-D-ala + UDP | cytosol | 2.4.1.227 | - | -
ETHAAL: Ethanolamine ammonia-lyase | Ethanolamine → Acetaldehyde + Ammonium | cytosol | 4.3.1.7 | WP_086091644.1 and WP_086091645.1 | -
FACOAL100t2pp: Fatty-acid-CoA ligase (decanoate transport via vectoral Co-A coupling) | ATP [cytosol] + CoA [cytosol] + Decanoate (n-C10:0) [periplasm] + H+ [periplasm] → AMP [cytosol] + Decanoyl-CoA (n-C10:0CoA) [cytosol] + H+ [cytosol] + Diphosphate [cytosol] | several | - | WP_086087294.1 or WP_086087455.1 or WP_086087503.1 or WP_086088773.1 | -
FACOAE100: Fatty-acid-CoA thioesterase (decanoate) | Decanoyl-CoA (n-C10:0CoA) + H2O → CoA + Decanoate (n-C10:0) + H+ | cytosol | 3.1.2.2 | WP_086087535.1 | -
FACOAL120t2pp: Fatty-acid-CoA ligase (dodecanoate transport via vectoral Co-A coupling) | ATP [cytosol] + CoA [cytosol] + Dodecanoate (n-C12:0) [periplasm] + H+ [periplasm] → AMP [cytosol] + Dodecanoyl-CoA (n-C12:0CoA) [cytosol] + H+ [cytosol] + Diphosphate [cytosol] | several | - | WP_086087294.1 or WP_086087455.1 or WP_086087503.1 or WP_086088773.1 | -
FACOAE120: Fatty-acid-CoA thioesterase (dodecanoate) | Dodecanoyl-CoA (n-C12:0CoA) + H2O → CoA + Dodecanoate (n-C12:0) + H+ | cytosol | 3.1.2.2 | WP_086087535.1 | -
FACOAL140t2pp: Fatty-acid-CoA ligase (tetradecanoate transport via vectoral Co-A coupling) | ATP [cytosol] + CoA [cytosol] + H+ [periplasm] + Tetradecanoate (n-C14:0) [periplasm] → AMP [cytosol] + H+ [cytosol] + Diphosphate [cytosol] + Tetradecanoyl-CoA (n-C14:0CoA) [cytosol] | several | - | WP_086087294.1 or WP_086087455.1 or WP_086087503.1 or WP_086088773.1 | -
FACOAE140: Fatty-acid-CoA thioesterase (tetradecanoate) | H2O + Tetradecanoyl-CoA (n-C14:0CoA) → CoA + H+ + Tetradecanoate (n-C14:0) | cytosol | 3.1.2.2 | WP_086087535.1 or WP_086088481.1 | -
FACOAL141t2pp: Fatty-acid-CoA ligase (tetradecenoate transport via vectoral Co-A coupling) | ATP [cytosol] + CoA [cytosol] + H+ [periplasm] + Tetradecenoate (n-C14:1) [periplasm] → AMP [cytosol] + H+ [cytosol] + Diphosphate [cytosol] + Tetradecenoyl-CoA (n-C14:1CoA) [cytosol] | several | - | WP_086087294.1 or WP_086087455.1 or WP_086087503.1 or WP_086088773.1 | -
FACOAE141: Fatty-acid-CoA thioesterase (tetradecenoate) | H2O + Tetradecenoyl-CoA (n-C14:1CoA) → CoA + H+ + Tetradecenoate (n-C14:1) | cytosol | - | WP_086087535.1 | -
FACOAL160t2pp: Fatty-acid-CoA ligase (hexadecanoate transport via vectoral Co-A coupling) | ATP [cytosol] + CoA [cytosol] + H+ [periplasm] + Hexadecanoate (n-C16:0) [periplasm] → AMP [cytosol] + H+ [cytosol] + Palmitoyl-CoA (n-C16:0CoA) [cytosol] + Diphosphate [cytosol] | several | - | WP_086087294.1 or WP_086087455.1 or WP_086087503.1 or WP_086088773.1 | -
FACOAE160: Fatty-acid-CoA thioesterase (hexadecanoate) | H2O + Palmitoyl-CoA (n-C16:0CoA) → CoA + H+ + Hexadecanoate (n-C16:0) | cytosol | 3.1.2.22 | WP_086087535.1 or WP_086088481.1 | -
FACOAL161t2pp: Fatty-acid-CoA ligase (hexadecenoate transport via vectoral Co-A coupling) | ATP [cytosol] + CoA [cytosol] + H+ [periplasm] + Hexadecenoate (n-C16:1) [periplasm] → AMP [cytosol] + H+ [cytosol] + Hexadecenoyl-CoA (n-C16:1CoA) [cytosol] + Diphosphate [cytosol] | several | - | WP_086087294.1 or WP_086087455.1 or WP_086087503.1 or WP_086088773.1 | -
FACOAE161: Fatty-acid-CoA thioesterase (hexadecenoate) | H2O + Hexadecenoyl-CoA (n-C16:1CoA) → CoA + H+ + Hexadecenoate (n-C16:1) | cytosol | - | WP_086087535.1 or WP_086088481.1 | -
FACOAL180t2pp: Fatty-acid-CoA ligase (octadecanoate transport via vectoral Co-A coupling) | ATP [cytosol] + CoA [cytosol] + H+ [periplasm] + Octadecanoate (n-C18:0) [periplasm] → AMP [cytosol] + H+ [cytosol] + Diphosphate [cytosol] + Stearoyl-CoA (n-C18:0CoA) [cytosol] | several | - | WP_086087294.1 or WP_086087455.1 or WP_086087503.1 or WP_086088773.1 | -
FACOAE180: Fatty-acid-CoA thioesterase (octadecanoate) | H2O + Stearoyl-CoA (n-C18:0CoA) → CoA + H+ + Octadecanoate (n-C18:0) | cytosol | 3.1.2.2 | WP_086087535.1 | -
FACOAL181t2pp: Fatty-acid-CoA ligase (octadecenoate transport via vectoral Co-A coupling) | ATP [cytosol] + CoA [cytosol] + H+ [periplasm] + Octadecenoate (n-C18:1) [periplasm] → AMP [cytosol] + H+ [cytosol] + Octadecenoyl-CoA (n-C18:1CoA) [cytosol] + Diphosphate [cytosol] | several | - | WP_086087294.1 or WP_086087455.1 or WP_086087503.1 or WP_086088773.1 | -
FACOAE181: Fatty-acid-CoA thioesterase (octadecenoate) | H2O + Octadecenoyl-CoA (n-C18:1CoA) → CoA + H+ + Octadecenoate (n-C18:1) | cytosol | - | WP_086087535.1 | -
FACOAL60t2pp: Fatty-acid-CoA ligase (hexanoate transport via vectoral Co-A coupling) | ATP [cytosol] + CoA [cytosol] + H+ [periplasm] + Hexanoate (n-C6:0) [periplasm] → AMP [cytosol] + H+ [cytosol] + Hexanoyl-CoA (n-C6:0CoA) [cytosol] + Diphosphate [cytosol] | several | - | WP_086087294.1 or WP_086087455.1 or WP_086087503.1 or WP_086088773.1 | -
FACOAE60: Fatty-acid-CoA thioesterase (hexanoate) | H2O + Hexanoyl-CoA (n-C6:0CoA) → CoA + H+ + Hexanoate (n-C6:0) | cytosol | - | WP_086087535.1 | -
FACOAL80t2pp: Fatty-acid-CoA ligase (octanoate transport via vectoral Co-A coupling) | ATP [cytosol] + CoA [cytosol] + H+ [periplasm] + Octanoate (n-C8:0) [periplasm] → AMP [cytosol] + H+ [cytosol] + Octanoyl-CoA (n-C8:0CoA) [cytosol] + Diphosphate [cytosol] | several | - | WP_086087294.1 or WP_086087455.1 or WP_086087503.1 or WP_086088773.1 | -
FACOAE80: Fatty-acid-CoA thioesterase (octanoate) | H2O + Octanoyl-CoA (n-C8:0CoA) → CoA + H+ + Octanoate (n-C8:0) | cytosol | - | WP_086087535.1 | -
G1PACT: Glucosamine-1-phosphate N-acetyltransferase | Acetyl-CoA + D-Glucosamine 1-phosphate → N-Acetyl-D-glucosamine 1-phosphate + CoA + H+ | cytosol | 2.3.1.157 | WP_086090145.1 | -
UAGDP: UDP-N-acetylglucosamine diphosphorylase | N-Acetyl-D-glucosamine 1-phosphate + H+ + UTP → Diphosphate + UDP-N-acetyl-D-glucosamine | cytosol | 2.7.7.23 | WP_086090145.1 | -
UAGCVT: UDP-N-acetylglucosamine 1-carboxyvinyltransferase | Phosphoenolpyruvate + UDP-N-acetyl-D-glucosamine → Phosphate + UDP-N-acetyl-3-O-(1-carboxyvinyl)-D-glucosamine | cytosol | 2.5.1.7 | WP_086086090.1 or WP_086086989.1 | -
UAPGR: UDP-N-acetylenolpyruvoylglucosamine reductase | H+ + NADPH + UDP-N-acetyl-3-O-(1-carboxyvinyl)-D-glucosamine → NADP+ + UDP-N-acetylmuramate | cytosol | 1.3.1.98 | WP_086086266.1 | -
UAMAS: UDP-N-acetylmuramoyl-L-alanine synthetase | L-Alanine + ATP + UDP-N-acetylmuramate → ADP + H+ + Phosphate + UDP-N-acetylmuramoyl-L-alanine | cytosol | 6.3.2.8 | WP_086086267.1 | -
UAMAGS: UDP-N-acetylmuramoyl-L-alanyl-D-glutamate synthetase | ATP + D-Glutamate + UDP-N-acetylmuramoyl-L-alanine → ADP + H+ + Phosphate + UDP-N-acetylmuramoyl-L-alanyl-D-glutamate | cytosol | 6.3.2.9 | WP_086088548.1 | -
UAAGDS: UDP-N-acetylmuramoyl-L-alanyl-D-glutamyl-meso-2,6-diaminopimelate synthetase | Meso-2,6-Diaminoheptanedioate + ATP + UDP-N-acetylmuramoyl-L-alanyl-D-glutamate → ADP + H+ + Phosphate + UDP-N-acetylmuramoyl-L-alanyl-D-gamma-glutamyl-meso-2,6-diaminopimelate | cytosol | 6.3.2.13 | WP_086088544.1 | -
G1PCTYT: Alpha-D-glucose cytidylyltransferase | CTP + D-Glucose 1-phosphate + H+ ⇌ Diphosphate + CDP-glucose | cytosol | 2.7.7.33 | WP_086087918.1 | -
CDPGLC46DH: CDP glucose 4 6 dehydratase | CDP-glucose → H2O + CDP-4-dehydro-6-deoxy-D-glucose | cytosol | 4.2.1.45 | - | -
CDP4D6DGLCRx: CDP 4 dehydro 6 deoxyglucose reductase | H+ + NADH + CDP-4-dehydro-6-deoxy-D-glucose → H2O + NAD+ + CDP-4-dehydro-3-6-dideoxy-D-glucose | cytosol | - | - | -
CDPABEQS: CDP abequose synthase | H+ + NADH + CDP-4-dehydro-3-6-dideoxy-D-glucose → NAD+ + CDP-abequose | cytosol | - | - | -
UDCPAT: Abequosyl transferase | CDP-abequose + Undecaprenyl diphosphate galactose-rhamnose-mannose → CDP + H+ + Undecaprenyl diphosphate galactose-rhamnose-mannose-abequose | cytosol | - | - | -
OACT: O-antigen Acetyl-Transferase | Acetyl-CoA + Undecaprenyl diphosphate galactose-rhamnose-mannose-abequose → CoA + Undecaprenyl diphosphate galactose-rhamnose-mannose-abequose-acetyl | cytosol | - | - | -
G1PTT: Glucose-1-phosphate thymidylyltransferase | DTTP + D-Glucose 1-phosphate + H+ → DTDPglucose + Diphosphate | cytosol | 2.7.7.24 | WP_086087918.1 or WP_086090740.1 | -
TDPGDH: DTDPglucose 4,6-dehydratase | DTDPglucose → DTDP-4-dehydro-6-deoxy-D-glucose + H2O | cytosol | 4.2.1.46 | WP_086087216.1 or WP_086089093.1 or WP_086090738.1 or WP_086090957.1 | -
TDPDRE: DTDP-4-dehydrorhamnose 3,5-epimerase | DTDP-4-dehydro-6-deoxy-D-glucose → DTDP-4-dehydro-6-deoxy-L-mannose | cytosol | 5.1.3.13 | WP_086087925.1 or WP_086091688.1 | -
TDPDRR: DTDP-4-dehydrorhamnose reductase | DTDP-4-dehydro-6-deoxy-L-mannose + H+ + NADPH → DTDP-L-rhamnose + NADP+ | cytosol | 1.1.1.133 | WP_086090739.1 | -
UDCPRT: Rhamnosyl transferase | DTDP-L-rhamnose + Undecaprenyl diphosphate galactose → DTDP + H+ + Undecaprenyl diphosphate galactose-rhamnose | cytosol | - | - | -
UDCPMT: Mannosyl transferase | GDP-D-mannose + Undecaprenyl diphosphate galactose-rhamnose → GDP + H+ + Undecaprenyl diphosphate galactose-rhamnose-mannose | cytosol | - | - | -
GALUi: UTP-glucose-1-phosphate uridylyltransferase (irreversible) | D-Glucose 1-phosphate + H+ + UTP → Diphosphate + UDPglucose | cytosol | 2.7.7.9 | WP_086091466.1 | -
UDPGD: UDPglucose 6-dehydrogenase | H2O + 2 NAD+ + UDPglucose → 3 H+ + 2 NADH + UDP-D-glucuronate | cytosol | 1.1.1.22 | WP_086087225.1 | -
GF6PTA: Glutamine-fructose-6-phosphate transaminase | D-Fructose 6-phosphate + L-Glutamine → D-Glucosamine 6-phosphate + L-Glutamate | cytosol | 2.6.1.16 | WP_086090144.1 or WP_086091113.1 | -
PGAMT: Phosphoglucosamine mutase | D-Glucosamine 1-phosphate ⇌ D-Glucosamine 6-phosphate | cytosol | 5.4.2.10 | WP_086090984.1 | -
GLUR: Glutamate racemase | D-Glutamate ⇌ L-Glutamate | cytosol | 5.1.1.3 | WP_086090669.1 | -
MDDCP1ex: Murein D,D-carboxypeptidase (murein5px4p) (periplasm) | H2O + Two disacharide linked murein units, pentapeptide crosslinked tetrapeptide (A2pm->D-ala) (middle of chain) → D-Alanine + Two disacharide linked murein units, tetrapeptide corsslinked tetrapeptide (A2pm->D-ala) (middle of chain) | extracellular space | 3.4.16.4 | WP_086086888.1 | -
MDDCP2ex: Murein D,D-carboxypeptidase (murein5px4px4p) (periplasm) | H2O + Three disacharide linked murein units (pentapeptide crosslinked tetrapeptide (A2pm->D-ala) tetrapeptide corsslinked tetrapeptide (A2pm->D-ala)) (middle of chain) → D-Alanine + Three disacharide linked murein units (tetrapeptide crosslinked tetrapeptide (A2pm->D-ala) & tetrapeptide corsslinked tetrapeptide (A2pm->D-ala)) (middle of chain) | extracellular space | 3.4.16.4 | WP_086086888.1 | -
MDDCP3ex: Murein D,D-carboxypeptidase (murein5p5p) (periplasm) | H2O + Two linked disacharide pentapeptide murein units (uncrosslinked, middle of chain) → D-Alanine + Two linked disacharide pentapeptide and tetrapeptide murein units (uncrosslinked, middle of chain) | extracellular space | 3.4.16.4 | WP_086086888.1 | -
MDDCP4ex: Murein D,D-carboxypeptidase (murein5p4p) (periplasm) | H2O + Two linked disacharide pentapeptide and tetrapeptide murein units (uncrosslinked, middle of chain) → D-Alanine + Two linked disacharide tetrapeptide murein units (uncrosslinked, middle of chain) | extracellular space | 3.4.16.4 | WP_086086888.1 | -
MDDCP5ex: Murein D,D-carboxypeptidase (murein5p3p) (periplasm) | H2O + Two linked disacharide pentapeptide and tripeptide murein units (uncrosslinked, middle of chain) → D-Alanine + Two linked disacharide tetrapeptide and tripeptide murein units (uncrosslinked, middle of chain) | extracellular space | 3.4.16.4 | WP_086086888.1 | -
MI1PP: Myo-inositol 1-phosphatase | H2O + 1D-myo-Inositol 1-phosphate → Myo-Inositol + Phosphate | cytosol | 3.1.3.25 | WP_086086795.1 | -
UDCPDP: Undecaprenyl-diphosphatase | H2O + Undecaprenyl diphosphate → H+ + Phosphate + Undecaprenyl phosphate | cytosol | - | WP_086086980.1 | -
UDCPGT: Undecaprenol-phosphate galactosephosphotransferase | 2 H+ + Undecaprenyl phosphate + UDPgalactose → UMP + Undecaprenyl diphosphate galactose | cytosol | - | - | -
UPLA4NT: Undecaprenyl phosphate 4-amino-4-deoxy L-arabinose synthase | Undecaprenyl phosphate + Uridine 5''-diphospho-{beta}-4-deoxy-4-amino-L-arabinose → Undecaprenyl phosphate-4-amino-4-deoxy-L-arabinose + UDP | cytosol | - | WP_086088338.1 | -
UDCPPtexi: Undecaprenyl phosphate transport (external to cytoplasm) | Undecaprenyl phosphate [extracellular space] → Undecaprenyl phosphate [cytosol] | several | - | - | -
GDPMNP: GDP-mannose phyrophosphatase | GDP-D-mannose + H2O → GMP + 2 H+ + D-Mannose 1-phosphate | cytosol | 3.6.1.21 | - | -
MAN1PT2: Mannose-1-phosphate guanylyltransferase (GDP) | GDP + H+ + D-Mannose 1-phosphate → GDP-D-mannose + Phosphate | cytosol | 2.7.7.22 | WP_086089117.1 or WP_086090383.1 | -

Genes: WP_086087630.1, WP_086087896.1, WP_086088780.1, WP_086090996.1, WP_086091464.1, WP_086091669.1, WP_086087631.1, WP_086089958.1, WP_086090564.1, WP_086091160.1, WP_086091287.1, WP_086090566.1, WP_086086264.1, WP_086090365.1, WP_086087633.1, WP_086091644.1, WP_086091645.1, WP_086087535.1, WP_086088481.1, WP_086087294.1, WP_086087455.1, WP_086087503.1, WP_086088773.1, WP_086090145.1, WP_086087918.1, WP_086090740.1, WP_086091466.1, WP_086090144.1, WP_086091113.1, WP_086090669.1, WP_086089117.1, WP_086090383.1, WP_086086888.1, WP_086086795.1, WP_086088546.1, WP_086090984.1, WP_086087925.1, WP_086091688.1, WP_086090739.1, WP_086087216.1, WP_086089093.1, WP_086090738.1, WP_086090957.1, WP_086088544.1, WP_086086090.1, WP_086086989.1, WP_086088548.1, WP_086086267.1, WP_086086266.1, WP_086086980.1, WP_086087225.1, WP_086088545.1, WP_086088338.1